Organism: Morus notabilis
Source: PlantRegMap
Method: promoter motif matches that lie in conserved elements or pass the FunTFBS conservation filter

Targets with a functional binding site (FunTFBS) (18):
L484_009923, L484_003796, L484_004932, L484_016089, L484_007649, L484_002224, L484_016871, L484_023870, L484_012480, L484_014923, L484_008370, L484_008612, L484_012280, L484_012102, L484_003829, L484_024287, L484_024117, L484_021186

Targets with a motif in a conserved element (47):
L484_005489, L484_010379, L484_018025, L484_028088, hypothetical, L484_007836, L484_013281, L484_007040, L484_001600, L484_008423, L484_024951, L484_016021, L484_025636, L484_017111, L484_012368, L484_025366, L484_017439, L484_015149, L484_027984, L484_003209, L484_006449, L484_013653, L484_019953, L484_012928, L484_001780,
L484_007339, L484_016316, L484_006487, L484_011334, L484_018563, L484_020479, L484_026387, L484_023536, L484_025670, L484_021870, L484_025158, L484_020701, L484_027009, L484_018088, L484_010484, L484_023437, L484_002783, L484_022678, L484_002361, L484_013149, L484_008235, L484_001314

Regulon: L484_017072 targets
